Taurine biosynthesis in Bicyclus anynana

Class: Organosulfur biosynthesis. Proteins placed by automatic annotation (unreviewed entries).

Sub-pathway: hypotaurine from L-cysteine
Step 1 of 2: cysteine dioxygenase (EC 1.13.11.20). Genes: LOC112054455 (A0A6J1NZ04)
  L-cysteine + O2 = 3-sulfino-L-alanine + H(+) [RHEA:20441]
